L-homocysteine biosynthesis in Oleispira antarctica RB-8

Class: Amino-acid biosynthesis. Proteins placed by automatic annotation (unreviewed entries).

Sub-pathway: L-homocysteine from S-adenosyl-L-homocysteine
Step 1 of 1: adenosylhomocysteinase (EC 3.13.2.1). Genes: ahcY (OLEAN_C01060, R4YJE5)
  S-adenosyl-L-homocysteine + H2O = L-homocysteine + adenosine [RHEA:21708]
